beta-Alanine metabolism - Roseimaritima ulvae
KEGG pathway rul00410
Organism: Roseimaritima ulvae (Prokaryotes > Bacteria > Planctomycetota > Roseimaritima)
The steps and any description are KEGG's general ones. This genome's genes are matched to them by orthology.
Class: Metabolism > Metabolism of other amino acids

Reactions
  Propenoyl-CoA <=> 3-Hydroxypropionyl-CoA. 3-Hydroxypropionyl-CoA <=> Propenoyl-CoA + H2O (R03045, EC 4.2.1.17). Catalysed by 3-hydroxyacyl-CoA dehydrogenase / enoyl-CoA hydratase / 3-hydroxybutyryl-CoA epimerase: fadJ (UC8_39480); 3-hydroxyacyl-CoA dehydrogenase / enoyl-CoA hydratase / 3-hydroxybutyryl-CoA epimerase / enoyl-CoA isomerase: fadB (UC8_46190).
  beta-Alanine => Pantothenate. ATP + (R)-Pantoate + beta-Alanine <=> AMP + Diphosphate + Pantothenate (R02473, EC 6.3.2.1). Catalysed by pantoate--beta-alanine ligase: panC (UC8_30110).
  L-Aspartate => beta-Alanine. L-Aspartate <=> beta-Alanine + CO2 (R00489, EC 4.1.1.11). Catalysed by aspartate 1-decarboxylase: panD (UC8_03590).
  3-Ureidopropionate <=> beta-Alanine. 3-Ureidopropionate + H2O <=> beta-Alanine + CO2 + Ammonia (R00905, EC 3.5.1.6). Catalysed by beta-ureidopropionase / N-carbamoyl-L-amino-acid hydrolase: hyuC (UC8_11710).
  3-Aminopropanal => beta-Alanine. 3-Aminopropanal + NAD+ + H2O <=> beta-Alanine + NADH + H+ (R00904, EC 1.2.1.3). Catalysed by aldehyde dehydrogenase (NAD+): puuC (UC8_41200), betB (UC8_08350).
  4-Aminobutyraldehyde => 4-Aminobutanoate. 4-Aminobutyraldehyde + NAD+ + H2O <=> 4-Aminobutanoate + NADH + H+ (R02549, EC 1.2.1.3). Catalysed by aldehyde dehydrogenase (NAD+): puuC, betB.
